L-asparagine biosynthesis in Waltera intestinalis

Class: Amino-acid biosynthesis. Proteins placed by automatic annotation (unreviewed entries).

Sub-pathway: L-asparagine from L-aspartate (ammonia route)
Step 1 of 1: aspartate--ammonia ligase (EC 6.3.1.1). Genes: asnA (FYJ59_09615, A0A6L5YJB5)
  L-aspartate + NH4(+) + ATP = L-asparagine + AMP + diphosphate + H(+) [RHEA:11372]
